One subsystem of KBase model GCF_000317045.1, a genome-scale metabolic model of Geitlerinema sp. PCC 7407: 13 reactions and 18 genes.
The model file names no subsystems; reactions are grouped by the subsystem or pathway that their identifiers have in BiGG, VMH, KEGG or MetaCyc, so a group may be only a fragment of its pathway.

- H2O + O2 + L-Aspartate → NH3 + H2O2 + Oxaloacetate in the cytosol. L-Aspartic acid:oxygen oxidoreductase (deaminating) (EC 1.4.3.16, 1.4.3.2), encoded by GEI7407_RS14895.
- 2-Oxoglutarate + L-Aspartate ⇌ L-Glutamate + Oxaloacetate in the cytosol. L-Aspartate:2-oxoglutarate aminotransferase (EC 2.6.1.1), encoded by GEI7407_RS18455 and GEI7407_RS18090 and GEI7407_RS05810 and GEI7407_RS12345 and GEI7407_RS07670.
- L-Glutamine + D-fructose-6-phosphate ⇌ L-Glutamate + D-Glucosamine phosphate in the cytosol. L-glutamine:D-fructose-6-phosphate isomerase (deaminating) (EC 2.6.1.16), encoded by GEI7407_RS11205.
- 2 H2O + NAD + 1-Pyrroline-5-carboxylate ⇌ NADH + L-Glutamate + H+ in the cytosol. (S)-1-pyrroline-5-carboxylate:NAD+ oxidoreductase (EC 1.5.1.12), encoded by GEI7407_RS17745.
- ATP + NH3 + L-Glutamate → ADP + Phosphate + L-Glutamine + H+ in the cytosol. L-Glutamate:ammonia ligase (ADP-forming) (EC 6.3.1.2), encoded by GEI7407_RS07975.
- H2O + ATP + L-Aspartate + L-Glutamine → PPi + AMP + L-Glutamate + 2 H+ + L-Asparagine in the cytosol. L-aspartate:L-glutamine amido-ligase (AMP-forming) (EC 6.3.5.4), encoded by GEI7407_RS08890 and GEI7407_RS08865.
- H2O + NADP + L-Glutamate ⇌ NADPH + NH3 + 2-Oxoglutarate + H+ in the cytosol. L-Glutamate:NADP+ oxidoreductase (deaminating) (EC 1.4.1.3, 1.4.1.4), encoded by GEI7407_RS18330.
- NADP + 2 L-Glutamate ⇌ NADPH + 2-Oxoglutarate + L-Glutamine + H+ in the cytosol. L-Glutamate:NADP+ oxidoreductase (transaminating) (EC 1.4.1.13), encoded by GEI7407_RS18685.
- H2O + L-Glutamine → NH3 + L-Glutamate in the cytosol. L-Glutamine amidohydrolase (EC 3.5.1.2, 3.5.1.38, 6.3.5.4), encoded by GEI7407_RS14285.
- H2O + NAD + 4-Oxobutanoate → NADH + Succinate + 2 H+ in the cytosol. Succinate-semialdehyde:NAD+ oxidoreductase (EC 1.2.1.16, 1.2.1.24), encoded by GEI7407_RS06415.
- H2O + NAD + L-Alanine ⇌ NADH + NH3 + Pyruvate + H+ in the cytosol. L-Alanine:NAD+ oxidoreductase (deaminating) (EC 1.4.1.1), encoded by GEI7407_RS06080.
- ATP + L-Aspartate + Citrulline ⇌ PPi + AMP + 2 H+ + L-Argininosuccinate in the cytosol. L-Citrulline:L-aspartate ligase (AMP-forming) (EC 6.3.4.5), encoded by GEI7407_RS12500.
- L-Argininosuccinate ⇌ L-Arginine + Fumarate in the cytosol. 2-(Nomega-L-arginino)succinate arginine-lyase (fumarate-forming) (EC 4.3.2.1), encoded by GEI7407_RS17410.

Genes: GEI7407_RS14895, GEI7407_RS08890, GEI7407_RS08865, GEI7407_RS17410, GEI7407_RS11205, GEI7407_RS17745, GEI7407_RS06415, GEI7407_RS07975, GEI7407_RS14285, GEI7407_RS18330, GEI7407_RS06080, GEI7407_RS18455, GEI7407_RS18090, GEI7407_RS05810, GEI7407_RS12345, GEI7407_RS07670, GEI7407_RS12500, GEI7407_RS18685

Subsystem: Alanine, aspartate and glutamate metabolism